Pathway: Glycosaminoglycan biosynthesis - heparan sulfate / heparin - Bombus pyrosoma
KEGG pathway bpyo00534
Organism: Bombus pyrosoma (Eukaryotes > Animals > Insects > Hymenoptera)
Derived from the reference map by orthology, which does not show that the pathway is active here.
Class: Metabolism > Glycan biosynthesis and metabolism

Glycosaminoglycan biosynthesis, linkage tetrasaccharide (module M00057, complete in this genome):
Step 1: [Protein]-L-serine => (Xyl)1 (Ser)1. UDP-D-xylose + [Protein]-L-serine <=> UDP + G00154 (R05925, EC 2.4.2.26). Catalysed by protein xylosyltransferase: oxt (122574942).
Step 2: (Xyl)1 (Ser)1 => (Gal)1 (Xyl)1 (Ser)1. UDP-D-galactose + G00154 <=> UDP + G00155 (R05926, EC 2.4.1.133). Catalysed by xylosylprotein 4-beta-galactosyltransferase: beta4GalT7 (122570179).
Step 3: (Gal)1 (Xyl)1 (Ser)1 => (Gal)2 (Xyl)1 (Ser)1. UDP-D-galactose + G00155 <=> UDP + G00156 (R05927, EC 2.4.1.134). Catalysed by galactosylxylosylprotein 3-beta-galactosyltransferase: beta3GalTII (122576443).
Step 4: (Gal)2 (Xyl)1 (Ser)1 => (Gal)2 (GlcA)1 (Xyl)1 (Ser)1. UDP-D-glucuronate + G00156 <=> UDP + G00157 (R05928, EC 2.4.1.135). Catalysed by galactosylgalactosylxylosylprotein 3-beta-glucuronosyltransferase 3: GlcAT-I (122571587).

Glycosaminoglycan biosynthesis, heparan sulfate backbone (module M00059, complete in this genome):
Step 1: (Gal)2 (GlcA)1 (Xyl)1 (Ser)1 => (Gal)2 (GlcA)1 (GlcNAc)1 (Xyl)1 (Ser)1. UDP-N-acetyl-D-glucosamine + G00157 <=> UDP + G00162 (R05930, EC 2.4.1.223). Catalysed by alpha-1,4-N-acetylglucosaminyltransferase EXTL3: botv (122571851).
Step 2: (Gal)2 (GlcA)1 (GlcNAc)1 (Xyl)1 (Ser)1 => (Gal)2 (GlcA)2 (GlcNAc)1 (Xyl)1 (Ser)1. UDP-D-glucuronate + G00162 <=> UDP + G00163 (R05935, EC 2.4.1.225). Catalysed by glucuronyl/N-acetylglucosaminyl transferase EXT1: ttv (122571366); glucuronyl/N-acetylglucosaminyl transferase EXT2: sotv (122577021).
Step 3: (Gal)2 (GlcA)2 (GlcNAc)1 (Xyl)1 (Ser)1 => (Gal)2 (GlcA)2 (GlcNAc)2 (Xyl)1 (Ser)1. UDP-N-acetyl-D-glucosamine + G00163 <=> UDP + G00164 (R05936, EC 2.4.1.224). Catalysed by alpha-1,4-N-acetylglucosaminyltransferase EXTL3: botv.

Further reactions:
* G00164 + UDP-D-glucuronate <=> G00165 + UDP (R10138, EC 2.4.1.225). Catalysed by glucuronyl/N-acetylglucosaminyl transferase EXT1: ttv; glucuronyl/N-acetylglucosaminyl transferase EXT2: sotv.
* G00165 + UDP-N-acetyl-D-glucosamine <=> G13062 + UDP (R10139, EC 2.4.1.224). Catalysed by glucuronyl/N-acetylglucosaminyl transferase EXT1: ttv; glucuronyl/N-acetylglucosaminyl transferase EXT2: sotv.

Other genes on the map:
* sfl (122572116): bifunctional heparan sulfate N-deacetylase/N-sulfotransferase [K02577; EC 3.5.1.-, 2.8.2.8]
* Hsepi (122572307): D-glucuronyl C5-epimerase [K01793; EC 5.1.3.17]
* Hs2st (122577122): heparin sulfate O-sulfotransferase isoform X1 [K02513; EC 2.8.2.-]
* Hs6st (122570754): heparan-sulfate 6-O-sulfotransferase 1-B isoform X1 [K02514; EC 2.8.2.-]
* Hs3st-B (122572684): heparan sulfate glucosamine 3-O-sulfotransferase 6 [K07809; EC 2.8.2.30]

Modules complete in this genome:
* Glycosaminoglycan biosynthesis, linkage tetrasaccharide (M00057)
* Glycosaminoglycan biosynthesis, heparan sulfate backbone (M00059)
